Pentose and glucuronate interconversion in Mongoliibacter ruber

Class: Carbohydrate metabolism. Proteins placed by automatic annotation (unreviewed entries).

Member: glucuronate isomerase (EC 5.3.1.12). Genes: uxaC (CLW00_10159, A0A2T0WUP0)
  D-glucuronate = D-fructuronate [RHEA:13049]
  aldehydo-D-galacturonate = keto-D-tagaturonate [RHEA:27702]
Member: mannonate dehydratase (EC 4.2.1.8). Genes: uxuA (CLW00_10157, A0A2T0WUN3)
  D-mannonate = 2-dehydro-3-deoxy-D-gluconate + H2O [RHEA:20097]
